Alpha-ribazole biosynthesis in Gemmata obscuriglobus

Class: Nucleoside biosynthesis. Proteins placed by automatic annotation (unreviewed entries).

Sub-pathway: alpha-ribazole from 5,6-dimethylbenzimidazole
Step 1 of 2: nicotinate-nucleotide--dimethylbenzimidazole phosphoribosyltransferase (EC 2.4.2.21). Genes: C1280_25590 (A0A2Z3HE96)
  5,6-dimethylbenzimidazole + nicotinate beta-D-ribonucleotide = alpha-ribazole 5'-phosphate + nicotinate + H(+) [RHEA:11196]
